Pathway: Tyrosine metabolism - Azoarcus olearius BH72
KEGG pathway azo00350
Organism: Azoarcus olearius BH72 (Prokaryotes > Bacteria > Betaproteobacteria > Azoarcus)
Genes are placed on KEGG's reference pathway by orthology. The organism may not use every step.
Class: Metabolism > Amino acid metabolism

Tyrosine degradation, tyrosine => homogentisate (module M00044, partly present):
(1) L-Tyrosine <=> 3-(4-Hydroxyphenyl)pyruvate. L-Tyrosine + 2-Oxoglutarate <=> 3-(4-Hydroxyphenyl)pyruvate + L-Glutamate (R00734, EC 2.6.1.57, 2.6.1.9). Catalysed by histidinol-phosphate aminotransferase: hisC1 (azo1069), hisC2 (azo3348); aromatic-amino-acid transaminase: tyrB (azo1610).
(2) 3-(4-Hydroxyphenyl)pyruvate => Homogentisate. 3-(4-Hydroxyphenyl)pyruvate + Oxygen <=> Homogentisate + CO2 (R02521, EC 1.13.11.27). Catalysed by 4-hydroxyphenylpyruvate dioxygenase: hppD (azo1193).
(3) Homogentisate => 4-Maleylacetoacetate. Reaction R02519. No gene is listed for this step.
(4) 4-Maleylacetoacetate <=> 4-Fumarylacetoacetate (R03181, EC 5.2.1.2). Catalysed by maleylacetoacetate isomerase: nagL2 (azo3676).
(5) 4-Fumarylacetoacetate => Acetoacetate + Fumarate. Acetoacetate + Fumarate <=> 4-Fumarylacetoacetate + H2O (R01364, EC 3.7.1.2). Catalysed by fumarylacetoacetate (FAA) hydrolase: azo3678.

Further reactions:
- 2-Hydroxy-5-carboxymethylmuconate semialdehyde <=> 5-Carboxymethyl-2-hydroxymuconate. 2-Hydroxy-5-carboxymethylmuconate semialdehyde + NAD+ + H2O <=> 5-Carboxymethyl-2-hydroxymuconate + NADH + H+ (R04418, EC 1.1.1.312). Catalysed by 2-hydroxy-4-carboxymuconate semialdehyde hemiacetal dehydrogenase: ligC (azo2536).
- 3,4-Dihydroxyphenylacetaldehyde => 3,4-Dihydroxyphenylacetate. 3,4-Dihydroxyphenylacetaldehyde + NAD+ + H2O <=> 3,4-Dihydroxyphenylacetate + NADH + H+ (R03300, EC 1.2.1.39). Catalysed by phenylacetaldehyde dehydrogenase: thmS1 (azo2250), thmS2 (azo3021).
- Tyramine => 4-Hydroxyphenylacetaldehyde. Tyramine + H2O + Oxygen <=> 4-Hydroxyphenylacetaldehyde + Ammonia + Hydrogen peroxide (R02382, EC 1.4.3.4). Catalysed by monoamine oxidase: azo2784.
- 4-Hydroxyphenylacetaldehyde <=> 4-Hydroxyphenylacetate. 4-Hydroxyphenylacetaldehyde + NAD+ + H2O <=> 4-Hydroxyphenylacetate + NADH + H+ (R02695, EC 1.2.1.39). Catalysed by phenylacetaldehyde dehydrogenase: thmS1, thmS2.
- 2,5-Dihydroxybenzoate => Maleylpyruvate. 2,5-Dihydroxybenzoate + Oxygen <=> Maleylpyruvate (R02656, EC 1.13.11.4). Catalysed by gentisate 1,2-dioxygenase: nagI (azo2420).
- Maleylpyruvate <=> 3-Fumarylpyruvate (R03868, EC 5.2.1.4). Catalysed by maleylpyruvate isomerase: nagL1 (azo2423).
- 3-Fumarylpyruvate => Pyruvate + Fumarate. 3-Fumarylpyruvate + H2O <=> Fumarate + Pyruvate (R01085, EC 3.7.1.20). Catalysed by fumarylpyruvate hydrolase: azo0619, nagK (azo2421).
- 2-Hydroxy-5-carboxymethylmuconate semialdehyde <=> 5-Carboxymethyl-2-hydroxymuconate. 2-Hydroxy-5-carboxymethylmuconate semialdehyde + NADP+ + H2O <=> 5-Carboxymethyl-2-hydroxymuconate + NADPH + H+ (R04419, EC 1.1.1.312). Catalysed by 2-hydroxy-4-carboxymuconate semialdehyde hemiacetal dehydrogenase: ligC.
- Succinate semialdehyde => Succinate. Succinate semialdehyde + NAD+ + H2O <=> Succinate + NADH + H+ (R00713, EC 1.2.1.16). Catalysed by succinate-semialdehyde dehydrogenase / glutarate-semialdehyde dehydrogenase: gabD1 (azo0222), gabD2 (azo1920).
- Succinate semialdehyde => Succinate. Succinate semialdehyde + NADP+ + H2O <=> Succinate + NADPH + H+ (R00714, EC 1.2.1.16, 1.2.1.79). Catalysed by succinate-semialdehyde dehydrogenase / glutarate-semialdehyde dehydrogenase: gabD1, gabD2.
- Dopamine => 3,4-Dihydroxyphenylacetaldehyde. Dopamine + H2O + Oxygen <=> 3,4-Dihydroxyphenylacetaldehyde + Ammonia + Hydrogen peroxide (R04300, EC 1.4.3.4). Catalysed by monoamine oxidase: azo2784.
- 3-Methoxytyramine => 3-Methoxy-4-hydroxyphenylacetaldehyde. 3-Methoxytyramine + H2O + Oxygen <=> 3-Methoxy-4-hydroxyphenylacetaldehyde + Hydrogen peroxide + Ammonia (R04890, EC 1.4.3.4). Catalysed by monoamine oxidase: azo2784.
- L-Noradrenaline => 3,4-Dihydroxymandelaldehyde. L-Noradrenaline + H2O + Oxygen <=> 3,4-Dihydroxymandelaldehyde + Ammonia + Hydrogen peroxide (R02532, EC 1.4.3.4). Catalysed by monoamine oxidase: azo2784.
- L-Normetanephrine => 3-Methoxy-4-hydroxyphenylglycolaldehyde. L-Normetanephrine + H2O + Oxygen <=> 3-Methoxy-4-hydroxyphenylglycolaldehyde + Ammonia + Hydrogen peroxide (R04893, EC 1.4.3.4). Catalysed by monoamine oxidase: azo2784.
- L-Adrenaline => 3,4-Dihydroxymandelaldehyde. L-Adrenaline + H2O + Oxygen <=> 3,4-Dihydroxymandelaldehyde + Methylamine + Hydrogen peroxide (R02919, EC 1.4.3.4). Catalysed by monoamine oxidase: azo2784.
- L-Metanephrine => 3-Methoxy-4-hydroxyphenylglycolaldehyde. L-Metanephrine + H2O + Oxygen <=> 3-Methoxy-4-hydroxyphenylglycolaldehyde + Hydrogen peroxide + Methylamine (R04894, EC 1.4.3.4). Catalysed by monoamine oxidase: azo2784.
- 3,4-Dihydroxyphenylethyleneglycol <=> 3,4-Dihydroxymandelaldehyde. 3,4-Dihydroxyphenylethyleneglycol + NAD+ <=> 3,4-Dihydroxymandelaldehyde + NADH + H+ (R04880, EC 1.1.1.1). Catalysed by S-(hydroxymethyl)glutathione dehydrogenase / alcohol dehydrogenase: adhC (azo3623); alcohol dehydrogenase, propanol-preferring: adhA (azo0111).
